L-serine biosynthesis in Halarchaeum grantii

Class: Amino-acid biosynthesis. Proteins placed by automatic annotation (unreviewed entries).

Sub-pathway: L-serine from 3-phospho-D-glycerate
Step 1 of 3: phosphoglycerate dehydrogenase (EC 1.1.1.95). Genes: GCM10009037_18820 (A0A830FAN8)
  (2R)-3-phosphoglycerate + NAD(+) = 3-phosphooxypyruvate + NADH + H(+) [RHEA:12641]

Not placed at a step:
Other members. Genes: GCM10009037_18810 (A0A830FAG2)
